Biosynthesis of various plant secondary metabolites - Nasibacterium caprae ZY210820
KEGG pathway ncap00999
Organism: Nasibacterium caprae ZY210820
Derived from the reference map by orthology, which does not show that the pathway is active here.
Only part of this genome's gene assignments is listed here.
Class: Metabolism > Biosynthesis of other secondary metabolites

## Reactions
L-Methionine => S-Adenosyl-L-methionine. Orthophosphate + Diphosphate + S-Adenosyl-L-methionine <=> ATP + L-Methionine + H2O (R00177, EC 2.5.1.6). Catalysed by S-adenosylmethionine synthetase: metK (LU301_04785).
